A KEGG organism pathway
Organism: Exiguobacterium mexicanum (Prokaryotes > Bacteria > Bacilli > Exiguobacterium)
Projected from a reference pathway through KEGG orthologs, so not all of it need apply to this organism.
Only part of this genome's gene assignments is listed here.

Reaction sequence 1 (genes listed for only part of it):
1. L-Aspartate => 4-Phospho-L-aspartate. Reaction R00480.
2. 4-Phospho-L-aspartate => L-Aspartate 4-semialdehyde. Reaction R02291.
3. L-Aspartate 4-semialdehyde => (2S,4S)-4-Hydroxy-2,3,4,5-tetrahydrodipicolinate. L-Aspartate 4-semialdehyde + Pyruvate <=> (2S,4S)-4-Hydroxy-2,3,4,5-tetrahydrodipicolinate + H2O (R10147, EC 4.3.3.7). Catalysed by 4-hydroxy-tetrahydrodipicolinate synthase: dapA (ACNOIU_12730).
4. (2S,4S)-4-Hydroxy-2,3,4,5-tetrahydrodipicolinate => 2,3,4,5-Tetrahydrodipicolinate. 2,3,4,5-Tetrahydrodipicolinate + NAD+ + H2O <=> (2S,4S)-4-Hydroxy-2,3,4,5-tetrahydrodipicolinate + NADH + H+ (R04198, EC 1.17.1.8). Catalysed by 4-hydroxy-tetrahydrodipicolinate reductase: dapB (ACNOIU_12725). Alternatively: 2,3,4,5-Tetrahydrodipicolinate + NADP+ + H2O <=> (2S,4S)-4-Hydroxy-2,3,4,5-tetrahydrodipicolinate + NADPH + H+ (R04199, EC 1.17.1.8). Catalysed by 4-hydroxy-tetrahydrodipicolinate reductase: dapB.
5. 2,3,4,5-Tetrahydrodipicolinate => N-Succinyl-2-L-amino-6-oxoheptanedioate. Succinyl-CoA + 2,3,4,5-Tetrahydrodipicolinate + H2O <=> CoA + N-Succinyl-2-L-amino-6-oxoheptanedioate (R04365, EC 2.3.1.117). Catalysed by 2,3,4,5-tetrahydropyridine-2,6-dicarboxylate N-succinyltransferase: dapD (ACNOIU_12720).
6. N-Succinyl-2-L-amino-6-oxoheptanedioate <=> N-Succinyl-LL-2,6-diaminoheptanedioate. Reaction R04475.
7. N-Succinyl-LL-2,6-diaminoheptanedioate => LL-2,6-Diaminoheptanedioate. N-Succinyl-LL-2,6-diaminoheptanedioate + H2O <=> Succinate + LL-2,6-Diaminoheptanedioate (R02734, EC 3.5.1.18). Catalysed by succinyl-diaminopimelate desuccinylase: pepV (ACNOIU_05115).
8. LL-2,6-Diaminoheptanedioate <=> meso-2,6-Diaminoheptanedioate. Reaction R02735.
9. meso-2,6-Diaminoheptanedioate => L-Lysine. meso-2,6-Diaminoheptanedioate <=> L-Lysine + CO2 (R00451, EC 4.1.1.20). Catalysed by diaminopimelate decarboxylase: lysA (ACNOIU_12705).

The pathway described above: Lysine biosynthesis - Exiguobacterium mexicanum
KEGG pathway emex00300
Class: Metabolism > Amino acid metabolism
